beta-Alanine metabolism - Fusobacterium vincentii 3_1_36A2
KEGG pathway fnc00410
Organism: Fusobacterium vincentii 3_1_36A2 (Prokaryotes > Bacteria > Fusobacteriota > Fusobacterium)
The steps and any description are KEGG's general ones. This genome's genes are matched to them by orthology.
Class: Metabolism > Metabolism of other amino acids

[Reactions]
- Propanoyl-CoA <=> Propenoyl-CoA. Electron-transferring flavoprotein + Propanoyl-CoA <=> Reduced electron-transferring flavoprotein + Propenoyl-CoA (R04432, EC 1.3.8.1). Catalysed by butyryl-CoA dehydrogenase: HMPREF0946_00268.
- 3-Aminopropanal => beta-Alanine. 3-Aminopropanal + NAD+ + H2O <=> beta-Alanine + NADH + H+ (R00904, EC 1.2.1.3). Catalysed by aldehyde dehydrogenase (NAD+): HMPREF0946_00010.
- 4-Aminobutyraldehyde => 4-Aminobutanoate. 4-Aminobutyraldehyde + NAD+ + H2O <=> 4-Aminobutanoate + NADH + H+ (R02549, EC 1.2.1.3). Catalysed by aldehyde dehydrogenase (NAD+): HMPREF0946_00010.
